# Ribosome - Renibacterium salmoninarum
KEGG pathway rsa03010
Organism: Renibacterium salmoninarum (Prokaryotes > Bacteria > Actinomycetota > Renibacterium)
Genes are placed on KEGG's reference pathway by orthology. The organism may not use every step.
Class: Genetic Information Processing > Translation

Genes:
  RSal33209_2299: SSU ribosomal protein S1P [K02945]
  RSal33209_0527: SSU ribosomal protein S2P [K02967]
  RSal33209_2159: SSU ribosomal protein S3P [K02982]
  RSal33209_1982: SSU ribosomal protein S4P [K02986]
  RSal33209_2147: SSU ribosomal protein S5P [K02988]
  RSal33209_3527: SSU ribosomal protein S6P [K02990]
  RSal33209_2173: SSU ribosomal protein S7P [K02992]
  RSal33209_2150: SSU ribosomal protein S8P [K02994]
  RSal33209_1736: SSU ribosomal protein S9P [K02996]
  RSal33209_2166: SSU ribosomal protein S10P [K02946]
  RSal33209_2118: SSU ribosomal protein S11P [K02948]
  RSal33209_2174: SSU ribosomal protein S12P [K02950]
  RSal33209_2119: SSU ribosomal protein S13P [K02952]
  RSal33209_2876: SSU ribosomal protein S14P [K02954]
  RSal33209_0671: SSU ribosomal protein S15P [K02956]
  RSal33209_1081: SSU ribosomal protein S16P [K02959]
  RSal33209_2156: SSU ribosomal protein S17P [K02961]
  RSal33209_3525: SSU ribosomal protein S18P [K02963]
  RSal33209_2161: SSU ribosomal protein S19P [K02965]
  RSal33209_1933: SSU ribosomal protein S20P [K02968]
  RSal33209_0989: LSU ribosomal protein L1P [K02863]
  RSal33209_2162: LSU ribosomal protein L2P [K02886]
  RSal33209_2165: LSU ribosomal protein L3P [K02906]
  RSal33209_2164: LSU ribosomal protein L4/L1 family [K02926]
  RSal33209_2151: LSU ribosomal protein L5P [K02931]
  RSal33209_2149: LSU ribosomal protein L6P [K02933]
  RSal33209_0995: LSU ribosomal protein L12P (L7/L12) [K02935]
  RSal33209_3524: LSU ribosomal protein L9P [K02939]
  RSal33209_0994: LSU ribosomal protein L10P [K02864]
  RSal33209_0988: LSU ribosomal protein L11P [K02867]
  RSal33209_1737: LSU ribosomal protein L13P [K02871]
  RSal33209_2153: LSU ribosomal protein L14P [K02874]
  RSal33209_2145: LSU ribosomal protein L15P [K02876]
  RSal33209_2158: LSU ribosomal protein L16P [K02878]
  RSal33209_2116: LSU ribosomal protein L17 [K02879]
  RSal33209_2148: LSU ribosomal protein L18P [K02881]
  RSal33209_1085: LSU ribosomal protein L19P [K02884]
  RSal33209_0747: LSU ribosomal protein L20P [K02887]
  RSal33209_3249: LSU ribosomal protein L21P [K02888]
  RSal33209_2160: LSU ribosomal protein L22P [K02890]
  RSal33209_2163: LSU ribosomal protein L23P [K02892]
  RSal33209_2152: LSU ribosomal protein L24P [K02895]
  RSal33209_2986: LSU ribosomal protein L25P [K02897]
  RSal33209_3248: LSU ribosomal protein L27P [K02899]
  RSal33209_2874: LSU ribosomal protein L28P [K02902]
  RSal33209_2157: LSU ribosomal protein L29P [K02904]
  RSal33209_2146: LSU ribosomal protein L30P [K02907]
  RSal33209_2091: LSU ribosomal protein L31P [K02909]
  RSal33209_1776: LSU ribosomal protein L32p family [K02911]
  RSal33209_2875: LSU ribosomal protein L33P [K02913]
  RSal33209_3558: LSU ribosomal protein L34P [K02914]
  RSal33209_0746: LSU ribosomal protein L35P [K02916]
  RSal33209_2120: LSU ribosomal protein L36P [K02919]
  RSal33209_1679: LSU ribosomal protein L36P [K02919]
  RSal33209_0430: Small Subunit Ribosomal RNA [K01977]
  RSal33209_0804: Small Subunit Ribosomal RNA [K01977]
  RSal33209_0431: Large Subunit Ribosomal RNA [K01980]
  RSal33209_0805: Large Subunit Ribosomal RNA [K01980]
  RSal33209_0432: 5S ribosomal RNA [K01985]
  RSal33209_0806: 5S ribosomal RNA [K01985]
